Organism: Nocardia ninae NBRC 108245. Proteins placed by automatic annotation (unreviewed entries).

Sub-pathway: ppGpp from GTP
Step 1 of 2: GTP diphosphokinase (EC 2.7.6.5). Genes: relA (NN4_84110, A0A511MTH8)
  GTP + ATP = guanosine 3'-diphosphate 5'-triphosphate + AMP [RHEA:22088]

Pathway: ppGpp biosynthesis (purine metabolism) in Nocardia ninae NBRC 108245.
